# Base excision repair - Boseongicola sp. MH-Pat-all_autometa_1-3
KEGG pathway bosg03410
Organism: Boseongicola sp. MH-Pat-all_autometa_1-3 (Prokaryotes > Bacteria > Alphaproteobacteria > Boseongicola)
Projected from a reference pathway through KEGG orthologs, so not all of it need apply to this organism.
Only part of this genome's gene assignments is listed here.
Class: Genetic Information Processing > Replication and repair

[Genes]
- GKR98_15935: DNA-3-methyladenine glycosylase I [K01246; EC 3.2.2.20]
- GKR98_05175: DNA-3-methyladenine glycosylase 2 family protein [K01247; EC 3.2.2.21]
- ligA (GKR98_04795): DNA ligase (NAD+) [K01972; EC 6.5.1.2]
- polA (GKR98_05125): DNA polymerase I [K02335; EC 2.7.7.7]
- mutY (GKR98_09525): A/G-specific adenine glycosylase [K03575; EC 3.2.2.31]
- recJ (GKR98_02375): single-stranded-DNA-specific exonuclease [K07462; EC 3.1.-.-]
- mutM (GKR98_06845): formamidopyrimidine-DNA glycosylase [K10563; EC 3.2.2.23, 4.2.99.18]
- nth (GKR98_01120): endonuclease III [K10773; EC 3.2.2.-, 4.2.99.18]
